Gut microbiome atlas model msp_0188: Fructose and mannose metabolism
Organism: Erysipelatoclostridium sp1 (metagenomic species pangenome msp_0188)
12 reactions.
The model file names no subsystems; reactions are grouped by the subsystem or pathway that their identifiers have in BiGG, VMH, KEGG or MetaCyc, so a group may be only a fragment of its pathway.

- NADPH + D-Glucose + H+ -> NADP + Sorbitol in the cytosol. alpha-D-Glucose:NADP+ 1-oxidoreductase (EC 1.1.1.21), no gene assigned.
- NAD + Sorbitol <-> NADH + H+ + D-Fructose in the cytosol. D-Glucitol:NAD+ 2-oxidoreductase (EC 1.1.1.14, 1.1.1.15), no gene assigned.
- H+ + D-Fructose + Protein N-pros-phosphohistidine -> D-fructose-1-phosphate + Protein histidine in the cytosol. Protein-N(pai)-phosphohistidine:sugar N(pai)-phosphotransferase (EC 2.7.1.69), no gene assigned.
- ATP + D-fructose-1-phosphate -> ADP + D-fructose-1,6-bisphosphate in the cytosol. ATP:D-fructose-1-phosphate 6-phosphotransferase (EC 2.7.1.56), no gene assigned.
- D-fructose-1-phosphate -> Glycerone-phosphate + D-Glyceraldehyde in the cytosol. D-Fructose 1-phosphate D-glyceraldehyde-3-phosphate-lyase (EC 4.1.2.13), no gene assigned.
- L-Fuculose1-phosphate <-> Glycerone-phosphate + L-Lactaldehyde in the cytosol. L-Fuculose-1-phosphate lactaldehyde-lyase (EC 4.1.2.17), no gene assigned.
- L-Rhamnulose 1-phosphate <-> Glycerone-phosphate + L-Lactaldehyde in the cytosol. L-Rhamnulose-1-phosphate lactaldehyde-lyase (EC 4.1.2.19), no gene assigned.
- L-Rhamnose <-> L-Rhamnulose in the cytosol. L-Rhamnose ketol-isomerase (EC 5.3.1.14), no gene assigned.
- ATP + L-Rhamnulose <-> ADP + L-Rhamnulose 1-phosphate in the cytosol. ATP:L-rhamnulose 1-phosphotransferase (EC 2.7.1.5), no gene assigned.
- H+ + D-Mannose + Protein N-pros-phosphohistidine -> D-mannose-6-phosphate + Protein histidine in the cytosol. Protein-N(pai)-phosphohistidine:sugar N(pai)-phosphotransferase (EC 2.7.1.69), no gene assigned.
- D-mannose-6-phosphate <-> D-Mannose1-phosphate in the cytosol. D-Mannose 6-phosphate 1,6-phosphomutase (EC 5.4.2.8), no gene assigned.
- GTP + D-Mannose1-phosphate <-> PPi + GDP-mannose in the cytosol. GTP:alpha-D-mannose-1-phosphate guanylyltransferase (EC 2.7.7.13), no gene assigned.